Nutrient uptake > sulfur assimilation > sulfate assimilation > (phospho)adenosine phosphosulfate reductase (APR)
Anthoceros agrestis, MapMan bin assignment (PLAZA 5.0)

Identifier: 25.2.1.3
Parent bin: Nutrient uptake > sulfur assimilation > sulfate assimilation

Genes assigned to this bin (1):
- AagrBONN_evm.TU.Sc2ySwM_117.2930
